One subsystem of EMBL GEMs Vibrio mangrovi CECT 7927, a genome-scale metabolic model of Vibrio mangrovi CECT 7927: 5 reactions and 5 genes.
The model file names no subsystems; reactions are grouped by the subsystem or pathway that their identifiers have in BiGG, VMH, KEGG or MetaCyc, so a group may be only a fragment of its pathway.

- Dihydroxyacetone phosphate → Methylglyoxal + Phosphate in the cytosol. Methylglyoxal synthase (EC 4.2.3.3), encoded by WP_087480909.1 (can also be spontaneous).
- H+ + Methylglyoxal + NADPH → Acetol + NADP+ in the cytosol. Aldose reductase (methylglyoxal) (EC 1.1.1.-), no gene assigned.
- H+ + Methylglyoxal + NADPH → L-Lactaldehyde + NADP+ in the cytosol. L-Lactaldehyde:NADP+ 1-oxidoreductase (EC 1.2.1.49), encoded by WP_087479179.1.
- Reduced glutathione + Methylglyoxal → (R)-S-Lactoylglutathione in the cytosol. Lactoylglutathione lyase (EC 4.4.1.5), encoded by WP_087479759.1.
- H2O + (R)-S-Lactoylglutathione → Reduced glutathione + H+ + D-Lactate in the cytosol. Hydroxyacylglutathione hydrolase (EC 3.1.2.6), encoded by WP_087479372.1 or WP_087480416.1.

Subsystem: Methylglyoxal Metabolism